Organism: Bradyrhizobium manausense. Proteins placed by automatic annotation (unreviewed entries).

Member: methylisocitrate lyase (EC 4.1.3.30). Genes: AOQ71_02735 (A0A0R3E4Z1)
  (2S,3R)-3-hydroxybutane-1,2,3-tricarboxylate = pyruvate + succinate [RHEA:16809]

Pathway: propanoate degradation (organic acid metabolism) in Bradyrhizobium manausense.
